Organism: Homo sapiens
Evidence: text mining, prediction, high-throughput screens or automatic expansion of pathway diagrams; not curated as such by hand

Text-mined or predicted regulation:
HIF1A (Hypoxia-inducible factor 1-alpha) regulates transcription of [this gene product] [PAZAR, DoRothEA confidence D; PMID 21447827]
Transcription factors without a cited paper, each regulates transcription of [this gene product]: BCL11A, EP300, SP1, TAF1, TAF7, TCF12, YY1 [ENCODE-distal]; CTCF [HOCOMOCO, PAZAR, DoRothEA confidence C]; E2F1, E2F4, FOXA1, GATA2, GATA3, HNF4A, RUNX1, STAT1, TFAP2C [PAZAR, DoRothEA confidence D]; E2F7 [ReMap, DoRothEA confidence D]; FOXP1, MITF [ARACNe-GTEx, PAZAR, DoRothEA confidence D]; JUN, TFAP2A [RegNetwork, TRED, DoRothEA confidence D]; RELB [JASPAR, ReMap, DoRothEA confidence C]

Target: PDE5A
Identifier: O76074
Protein name: cGMP-specific 3',5'-cyclic phosphodiesterase